Pathway: Flagellar assembly - Terrisporobacter glycolicus
KEGG pathway tgc02040
Organism: Terrisporobacter glycolicus (Prokaryotes > Bacteria > Clostridia > Terrisporobacter)
Projected from a reference pathway through KEGG orthologs, so not all of it need apply to this organism.
Class: Cellular Processes > Cell motility

Genes:
* fliE (L0P85_04635): flagellar hook-basal body complex protein FliE [K02408]
* fliF (L0P85_04640): flagellar M-ring protein FliF [K02409]
* fliG (L0P85_04645): flagellar motor switch protein FliG [K02410]
* L0P85_04650: flagellar assembly protein FliH [K02411]
* fliI (L0P85_04655): flagellar protein export ATPase FliI [K02412; EC 7.4.2.8]
* fliJ (L0P85_04660): flagellar export protein FliJ [K02413]
* L0P85_04665: flagellar hook-length control protein FliK [K02414]
* L0P85_04730: FliM/FliN family flagellar motor switch protein [K02416]
* L0P85_04470: FliM/FliN family flagellar motor C-terminal domain-containing protein [K02417]
* L0P85_04690: flagellar biosynthetic protein FliO [K02418]
* fliP (L0P85_04695): flagellar type III secretion system pore protein FliP [K02419]
* fliQ (L0P85_04700): flagellar biosynthesis protein FliQ [K02420]
* flhA (L0P85_04710): flagellar biosynthesis protein FlhA [K02400]
* L0P85_04705: fused FliR family export protein/FlhB family type III secretion system protein [K13820]
* L0P85_04625: flagellar basal body protein [K02387]
* flgC (L0P85_04630): flagellar basal body rod protein FlgC [K02388]
* L0P85_04670: flagellar biosynthesis protein FlgD [K02389]
* L0P85_04675: flagellar hook-basal body complex protein [K02390]
* L0P85_04720: flagellar hook-basal body complex protein [K02391]
* flgG (L0P85_04725): flagellar basal body rod protein FlgG [K02392]
* flgK (L0P85_04485): flagellar hook-associated protein FlgK [K02396]
* L0P85_04490: hypothetical protein [K02397]
* L0P85_04520: flagellin [K02406]
* fliD (L0P85_04510): flagellar filament capping protein FliD [K02407]
* fliS (L0P85_04505): flagellar export chaperone FliS [K02422]
* L0P85_04680: motility protein A [K02556]
* L0P85_04685: OmpA family protein [K02557]
* flgM (L0P85_04475): flagellar biosynthesis anti-sigma factor FlgM [K02398]
* L0P85_05935: sigma-70 family RNA polymerase sigma factor [K03086]
* rpoD (L0P85_07295): RNA polymerase sigma factor RpoD [K03086]
* rpoN (L0P85_02880): RNA polymerase factor sigma-54 [K03092]
* L0P85_04715: FliA/WhiG family RNA polymerase sigma factor [K02405]

Related pathways:
* Bacterial chemotaxis; Bacterial secretion system
